One subsystem of EMBL GEMs Desulfatibacillum aliphaticivorans DSM 15576, a genome-scale metabolic model of Desulfatibacillum aliphaticivorans DSM 15576: 54 reactions and 24 genes.
The model file names no subsystems; reactions are grouped by the subsystem or pathway that their identifiers have in BiGG, VMH, KEGG or MetaCyc, so a group may be only a fragment of its pathway.

1. 3-deoxy -D-manno-octulosonic -acid 8-phosphate synthase, EC 2.5.1.55
   D-Arabinose 5-phosphate + H2O + Phosphoenolpyruvate => 3-Deoxy-D-manno-octulosonate 8-phosphate + Phosphate  (cytosol)
   Genes: WP_028313145.1

2. 3-deoxy-manno-octulosonate-8-phosphatase, EC 3.1.3.45
   H2O + 3-Deoxy-D-manno-octulosonate 8-phosphate => 3-Deoxy-D-manno-2-octulosonate + Phosphate  (cytosol)
   Genes: WP_028313144.1

3. 3-deoxy-manno-octulosonate cytidylyltransferase, EC 2.7.7.38
   CTP + 3-Deoxy-D-manno-2-octulosonate => CMP-3-deoxy-D-manno-octulosonate + Diphosphate  (cytosol)
   Genes: WP_028313871.1

4. 3-deoxy-D-manno-octulosonic acid transferase, EC 2.4.99.12
   CMP-3-deoxy-D-manno-octulosonate + 2,3,2'3'-Tetrakis(beta-hydroxymyristoyl)-D-glucosaminyl-1,6-beta-D-glucosamine 1,4'-bisphosphate => CMP + H+ + KDO-lipid IV(A)  (cytosol)
   Genes: WP_028313719.1 or WP_084511582.1

5. 3-deoxy-D-manno-octulosonic acid transferase, EC 2.4.99.13
   CMP-3-deoxy-D-manno-octulosonate + KDO-lipid IV(A) => CMP + H+ + KDO(2)-lipid IV(A)  (cytosol)
   Genes: WP_028313719.1 or WP_084511582.1

6. Endotoxin Synthesis (lauroyl transferase), EC 2.3.1.241
   Dodecanoyl-ACP (n-C12:0ACP) + KDO(2)-lipid IV(A) => Acyl carrier protein + KDO(2)-lipid IV(A) with laurate  (cytosol)
   Genes: WP_028313712.1

7. UDP-N-acetylglucosamine acyltransferase, EC 2.3.1.129
   (R)-3-Hydroxytetradecanoyl-[acyl-carrier protein] + UDP-N-acetyl-D-glucosamine <=> Acyl carrier protein + UDP-3-O-(3-hydroxytetradecanoyl)-N-acetylglucosamine  (cytosol)
   Genes: WP_012610922.1 or (WP_012610922.1 and WP_015948056.1)

8. UDP-2-N-acetylglucose-2,3-diamine acyltransferase
   (R)-3-Hydroxytetradecanoyl-[acyl-carrier protein] + UDP-2-N-acetylglucose-2,3-diamine <=> Acyl carrier protein + H+ + UDP-3-N-(3-hydroxytetradecanoyl)-2-N-acetylglucosediamine  (cytosol)
   Genes: WP_012610922.1

9. UDP-3-N-2-N-acetylglucosediamine deacetylase
   H2O + UDP-3-N-(3-hydroxytetradecanoyl)-2-N-acetylglucosediamine => Acetate + UDP-3-N-(3-hydroxytetradecanoyl)-glucose-2,3-diamine  (cytosol)

10. UDP-3-N-(3-hydroxymyristoyl)glucosediamine 2-N-acyltransferase
   (R)-3-Hydroxytetradecanoyl-[acyl-carrier protein] + UDP-3-N-(3-hydroxytetradecanoyl)-glucose-2,3-diamine => Acyl carrier protein + H+ + UDP-2,3-bis(3-hydroxytetradecanoyl)glucosediamine  (cytosol)
   Genes: WP_028315480.1

11. Lipid A disaccaride synthase (glucosediaminyl)
   2,3-Bis(3-hydroxytetradecanoyl)-beta-D-glucosediamine 1-phosphate + UDP-2,3-bis(3-hydroxytetradecanoyl)glucosediamine => H+ + UDP + Lipid A Disaccharide (glucosediaminyl)  (cytosol)
   Genes: WP_035219277.1

12. Tetraacyldisaccharide 4'kinase (glucosediaminyl)
   ATP + Lipid A Disaccharide (glucosediaminyl) => ADP + H+ + 2,3,2'3'-Tetrakis(beta-hydroxymyristoyl)-D-glucosaminyl-1,6-beta-D-glucosediaminyl 1,4'-bisphosphate  (cytosol)
   Genes: WP_051327028.1

13. 3-deoxy-D-manno-octulosonic acid transferase (glucosediaminyl)
   CMP-3-deoxy-D-manno-octulosonate + 2,3,2'3'-Tetrakis(beta-hydroxymyristoyl)-D-glucosaminyl-1,6-beta-D-glucosediaminyl 1,4'-bisphosphate => CMP + H+ + KDO-lipid IV(A) (glucosediaminyl)  (cytosol)
   Genes: WP_084511582.1

14. 3-deoxy-D-manno-octulosonic acid transferase (glucosediaminyl)
   CMP-3-deoxy-D-manno-octulosonate + KDO-lipid IV(A) (glucosediaminyl) => CMP + H+ + KDO(2)-lipid IV(A) (glucosediaminyl)  (cytosol)
   Genes: WP_084511582.1

15. Endotoxin Synthesis (lauroyl transferase) (glucosediaminyl)
   Dodecanoyl-ACP (n-C12:0ACP) + KDO(2)-lipid IV(A) (glucosediaminyl) => Acyl carrier protein + KDO(2)-lipid IV(A) with laurate (glucosediaminyl)  (cytosol)
   Genes: WP_028313712.1

16. Endotoxin Synthesis (myristoyl transferase) (glucosediaminyl)
   Myristoyl-ACP (n-C14:0ACP) + KDO(2)-lipid IV(A) with laurate (glucosediaminyl) => Acyl carrier protein + KDO(2)-lipid (A) (glucosediaminyl)  (cytosol)

17. Heptosyltransferase I (LPS core synthesis) (glucosediaminyl)
   ADP-L-glycero-D-manno-heptose + KDO(2)-lipid (A) (glucosediaminyl) => ADP + H+ + Heptosyl-kdo2-lipidA (glucosediaminyl)  (cytosol)
   Genes: WP_028313709.1

18. Heptosyltransferase II (LPS core synthesis) (glucosediaminyl)
   ADP-L-glycero-D-manno-heptose + Heptosyl-kdo2-lipidA (glucosediaminyl) => ADP + H+ + Heptosyl-heptosyl-kdo2-lipidA (glucosediaminyl)  (cytosol)
   Genes: WP_028313715.1

19. Glucosyltransferase (LPS core synthesis) (glucosediamine) (glucosyl-(1->4Hep1)-heptosyl-(1->3)-heptosyl-(1->5)-kdo2-lipidA)
   UDPglucose + Heptosyl-heptosyl-kdo2-lipidA (glucosediaminyl) => H+ + UDP + Glucosyl-heptosyl-heptosyl-kdo2-lipidA (glucosediamine)  (cytosol)
   Genes: WP_028314138.1

20. Heptosyltransferase (LPS core synthesis) (glucosediamine) (heptosyl-(1->3Hep2)-glucosyl-(1->4Hep1)-heptosyl-(1->3)-heptosyl-(1->5)-kdo2-lipidA)
   ADP-L-glycero-D-manno-heptose + Glucosyl-heptosyl-heptosyl-kdo2-lipidA (glucosediamine) => ADP + H+ + Heptosyl-glucosyl-heptosyl-heptosyl-kdo2-lipidA (glucosediamine)  (cytosol)

21. Geobacter metallireucens modelified lipid A transport via ABC system (periplasm)
   ATP [cytosol] + H2O [cytosol] + Heptosyl-glucosyl-heptosyl-heptosyl-kdo2-lipidA (glucosediamine) [cytosol] => ADP [cytosol] + H+ [cytosol] + Phosphate [cytosol] + Heptosyl-glucosyl-heptosyl-heptosyl-kdo2-lipidA (glucosediamine) [periplasm]
   Genes: WP_028315477.1

22. 4-amino-4-deoxy-L-arabinotransferase (LPS lipid A modification, periplasmic face of membrane))
   Undecaprenyl phosphate-4-amino-4-deoxy-L-arabinose + Heptosyl-glucosyl-heptosyl-heptosyl-kdo2-lipidA (glucosediamine) => Undecaprenyl phosphate + 4-Amino-4-deoxy-L-arabinose modified core oligosaccharide lipid A (G. metallireducens, variant 2)  (periplasm)

23. G. metallireducens core lipid A transport via ABC system (periplasm to extracellular)
   ATP [cytosol] + H2O [cytosol] + 4-Amino-4-deoxy-L-arabinose modified core oligosaccharide lipid A (G. metallireducens, variant 2) [periplasm] => ADP [cytosol] + H+ [cytosol] + Phosphate [cytosol] + 4-Amino-4-deoxy-L-arabinose modified core oligosaccharide lipid A (G. metallireducens, variant 2) [extracellular space]

24. Undecaprenyl phosphate transport (cytoplasm to periplasm)
   Undecaprenyl phosphate [periplasm] => Undecaprenyl phosphate [cytosol]

25. Galactosyltransferase LPS O antigen biosynthesis
   Undecaprenyl phosphate + UDPgalactose => UMP + Undecaprenyl-diphosphate-galactose  (cytosol)

26. Rhamnosyl transferase LPS O antigen biosynthesis
   DTDP-L-rhamnose + Undecaprenyl-diphosphate-galactose => DTDP + H+ + Undecaprenyl-diphosphate-galactose-rhamnose  (cytosol)

27. Mannosyl transferase LPS O antigen biosynthesis
   GDP-D-mannose + Undecaprenyl-diphosphate-galactose-rhamnose => GDP + H+ + Undecaprenyl-diphosphate-galactose-rhamnose-mannose  (cytosol)

28. Abequosyl transferase LPS O antigen biosynthesis
   Undecaprenyl-diphosphate-galactose-rhamnose-mannose + CDP-abequose => CDP + H+ + Undecaprenyl diphosphate galactose-rhamnose-mannose-abequose  (cytosol)

29. UDP-N-2,N-3-di-(3-hydroxyacyl)glucosediamine pyrophosphatase
   H2O + UDP-2,3-bis(3-hydroxytetradecanoyl)glucosediamine => 2 H+ + UMP + 2,3-Bis(3-hydroxytetradecanoyl)-beta-D-glucosediamine 1-phosphate  (cytosol)

30. UDP-3-O-acetylglucosamine deacetylase, EC 3.5.1.108
   H2O + UDP-3-O-(3-hydroxytetradecanoyl)-N-acetylglucosamine => Acetate + UDP-3-O-(3-hydroxytetradecanoyl)-D-glucosamine  (cytosol)
   Genes: WP_015949981.1

31. UDP-3-O-(3-hydroxymyristoyl)glucosamine acyltransferase, EC 2.3.1.191
   (R)-3-Hydroxytetradecanoyl-[acyl-carrier protein] + UDP-3-O-(3-hydroxytetradecanoyl)-D-glucosamine => Acyl carrier protein + H+ + UDP-2,3-bis(3-hydroxytetradecanoyl)glucosamine  (cytosol)
   Genes: WP_028315480.1

32. Lipid A disaccaride synthase, EC 2.4.1.182
   2,3-Bis(3-hydroxytetradecanoyl)-beta-D-glucosaminyl 1-phosphate + UDP-2,3-bis(3-hydroxytetradecanoyl)glucosamine => H+ + Lipid A Disaccharide + UDP  (cytosol)
   Genes: WP_035219277.1

33. Tetraacyldisaccharide 4'kinase, EC 2.7.1.130
   ATP + Lipid A Disaccharide => ADP + H+ + 2,3,2'3'-Tetrakis(beta-hydroxymyristoyl)-D-glucosaminyl-1,6-beta-D-glucosamine 1,4'-bisphosphate  (cytosol)
   Genes: WP_051327028.1

34. UDP-sugar hydrolase, EC 3.6.1.54
   H2O + UDP-2,3-bis(3-hydroxytetradecanoyl)glucosamine => 2 H+ + 2,3-Bis(3-hydroxytetradecanoyl)-beta-D-glucosaminyl 1-phosphate + UMP  (cytosol)

35. Endotoxin Synthesis (myristoyl transferase), EC 2.3.1.243
   KDO(2)-lipid IV(A) with laurate + Myristoyl-ACP (n-C14:0ACP) => Acyl carrier protein + KDO(2)-lipid (A)  (cytosol)

36. Heptosyltransferase I (LPS core synthesis), EC 2.4
   ADP-L-glycero-D-manno-heptose + KDO(2)-lipid (A) => ADP + H+ + Heptosyl-kdo2-lipidA  (cytosol)
   Genes: WP_028313709.1 or WP_051327257.1

37. Heptosyltransferase II (LPS core synthesis), EC 2
   ADP-L-glycero-D-manno-heptose + Heptosyl-kdo2-lipidA => ADP + H+ + Heptosyl-heptosyl-kdo2-lipidA  (cytosol)
   Genes: WP_028313715.1

38. Glucosyltransferase (LPS core synthesis) (glucosyl-(1->4Hep1)-heptosyl-(1->3)-heptosyl-(1->5)-kdo2-lipidA)
   Heptosyl-heptosyl-kdo2-lipidA + UDPglucose => H+ + UDP + Glucosyl-heptosyl-heptosyl-kdo2-lipidA  (cytosol)
   Genes: WP_028314138.1

39. Heptosyltransferase (LPS core synthesis) (heptosyl-(1->3Hep2)-glucosyl-(1->4Hep1)-heptosyl-(1->3)-heptosyl-(1->5)-kdo2-lipidA)
   ADP-L-glycero-D-manno-heptose + Glucosyl-heptosyl-heptosyl-kdo2-lipidA => ADP + H+ + Heptosyl-glucosyl-heptosyl-heptosyl-kdo2-lipidA  (cytosol)

40. Geobacter metallireucens modelified lipid A transport via ABC system (periplasm)
   ATP [cytosol] + H2O [cytosol] + Heptosyl-glucosyl-heptosyl-heptosyl-kdo2-lipidA [cytosol] => ADP [cytosol] + H+ [cytosol] + Phosphate [cytosol] + Heptosyl-glucosyl-heptosyl-heptosyl-kdo2-lipidA [periplasm]
   Genes: WP_028315477.1

41. 4-amino-4-deoxy-L-arabinotransferase (LPS lipid A modification, periplasmic face of membrane))
   Undecaprenyl phosphate-4-amino-4-deoxy-L-arabinose + Heptosyl-glucosyl-heptosyl-heptosyl-kdo2-lipidA => Undecaprenyl phosphate + 4-Amino-4-deoxy-L-arabinose modified core oligosaccharide lipid A (G. metallireducens, variant 1)  (periplasm)

42. G. metallireducens core lipid A transport via ABC system (periplasm to extracellular)
   ATP [cytosol] + H2O [cytosol] + 4-Amino-4-deoxy-L-arabinose modified core oligosaccharide lipid A (G. metallireducens, variant 1) [periplasm] => ADP [cytosol] + H+ [cytosol] + Phosphate [cytosol] + 4-Amino-4-deoxy-L-arabinose modified core oligosaccharide lipid A (G. metallireducens, variant 1) [extracellular space]

43. Lipid A transport via ABC system (periplasm)
   ATP [cytosol] + H2O [cytosol] + KDO(2)-lipid (A) [cytosol] => ADP [cytosol] + H+ [cytosol] + Phosphate [cytosol] + KDO(2)-lipid (A) [periplasm]
   Genes: WP_028315477.1 or WP_035219366.1

44. Lipid A transport via vector (periplasm to extracellular)
   KDO(2)-lipid (A) [periplasm] => KDO(2)-lipid (A) [extracellular space]

45. Sedoheptulose 7-phosphate isomerase, EC 5.3.1.28
   Sedoheptulose 7-phosphate => D-Glycero-D-manno-heptose 7-phosphate  (cytosol)
   Genes: WP_028316386.1

46. D-glycero-D-manno-heptose 7-phosphate kinase
   ATP + D-Glycero-D-manno-heptose 7-phosphate => ADP + D-Glycero-D-manno-heptose 1,7-bisphosphate + H+  (cytosol)
   Genes: WP_028315335.1

47. D-glycero-D-manno-heptose 1,7-bisphosphate phosphatase
   D-Glycero-D-manno-heptose 1,7-bisphosphate + H2O => D-Glycero-D-manno-heptose 1-phosphate + Phosphate  (cytosol)

48. D-glycero-D-manno-hepose 1-phosphate adenyltransferase, EC 2.7.7.70
   ATP + D-Glycero-D-manno-heptose 1-phosphate + H+ => ADP-D-glycero-D-manno-heptose + Diphosphate  (cytosol)
   Genes: WP_028315335.1

49. ADP-D-glycero-D-manno-heptose epimerase, EC 5.1.3.20
   ADP-D-glycero-D-manno-heptose => ADP-L-glycero-D-manno-heptose  (cytosol)

50. UDP-N-acetylglucosamine 3-dehydrogenase, NAD-dependent
   NAD+ + UDP-N-acetyl-D-glucosamine <=> H+ + NADH + UDP-2-acetamido-2-deoxy-alpha-D-ribo-hexopyranos-3-ulose  (cytosol)
   Genes: WP_012610924.1

51. UDP-2-acetamido-2-deoxy-alpha-D-ribo-hexopyranos-3-ulose 3-aminotransferase
   L-Glutamate + UDP-2-acetamido-2-deoxy-alpha-D-ribo-hexopyranos-3-ulose <=> 2-Oxoglutarate + UDP-2-N-acetylglucose-2,3-diamine  (cytosol)
   Genes: WP_028316833.1

52. UDP-4''-ketopentose:UDP-4-amino-4-deoxy-L-arabinose aminotransferase, EC 2.6.1.87
   L-Glutamate + UDP-4-keto-pyranose <=> 2-Oxoglutarate + Uridine 5''-diphospho-{beta}-4-deoxy-4-amino-L-arabinose  (cytosol)
   Genes: WP_028314126.1 or WP_028315848.1

53. UDP-glucuronate C-4'' decarboxylase, EC 1.1.1.305
   NAD+ + UDP-D-glucuronate => CO2 + NADH + UDP-4-keto-pyranose  (cytosol)

54. Transport (cytoplasm to periplasm)
   Undecaprenyl phosphate-4-amino-4-deoxy-L-arabinose [cytosol] => Undecaprenyl phosphate-4-amino-4-deoxy-L-arabinose [periplasm]

Subsystem: Lipopolysaccharide Biosynthesis / Recycling